2259134.3 (emmamglass/Bacterial_Pathogens_GENRE_Database): Citrate cycle (TCA cycle)
Organism: Sutterella megalosphaeroides
4 reactions and 48 genes.
The model file names no subsystems; reactions are grouped by the subsystem or pathway that their identifiers have in BiGG, VMH, KEGG or MetaCyc, so a group may be only a fragment of its pathway.
The model names genes by KEGG entries, such as sutt:SUTMEG_09610. These are probably homologs, not this organism's own genes.

- Succinate + Q <-> QH2 + Fumarate in the cytosol. Complex_II (EC 1.3.5.1), encoded by sutt:SUTMEG_09610 or dsy:DSY3139 or sutk:FG381_01465 or sutt:SUTMEG_14060 or sutt:SUTMEG_08730 or amt:Amet_3009 or sutt:SUTMEG_18340 or sutk:FG381_02345 or gem:GM21_4127 or sja:SJ2017_1583 or sutt:SUTMEG_06560 or sutt:SUTMEG_15430 or hyn:F9K07_18770 or dap:Dacet_2168 or sutt:SUTMEG_14100 or she:Shewmr4_0808 or acel:acsn021_35790 or ele:Elen_0172 or izh:FEM41_08625 or sutt:SUTMEG_10690 or bgj:AWC36_04695 or spl:Spea_0340 or geb:GM18_3822 or pxv:FXF36_03685 or sutt:SUTMEG_13320 or fva:FV113G1_13620 or sutt:SUTMEG_05110 or sutt:SUTMEG_14210 or aoe:Clos_0390 or cace:CACET_c33740 or sutt:SUTMEG_12200 or smai:EXU30_11795 or sutt:SUTMEG_18980 or sutt:SUTMEG_05210 or ele:Elen_0288 or suls:Sdiek1_0400 or fpr:FP2_16180 or sutt:SUTMEG_20710 or scd:Spica_2431 or sutt:SUTMEG_18970 or sutt:SUTMEG_12840 or sutt:SUTMEG_08300 or sutt:SUTMEG_10300.
- L-Malate <-> H2O + Fumarate in the cytosol. Fumarate Hydratase (EC 4.2.1.2), encoded by sutt:SUTMEG_06890 or sutt:SUTMEG_20870.
- NAD + L-Malate <-> NADH + Oxaloacetate + H+ in the cytosol. Malate Dehydrogenase (Nad) (EC 1.1.1.299, 1.1.1.37), encoded by sutt:SUTMEG_16530 or sutt:SUTMEG_18370.
- H2O + Acetyl-CoA + Oxaloacetate -> Citrate + CoA + H+ in the cytosol. Citrate Synthase (EC 2.3.3.1, 2.3.3.16, 2.3.3.3), encoded by sutt:SUTMEG_18360.